Organism: Chlamydomonas reinhardtii
Source: MapMan bin assignment (PLAZA 5.0)

Subgroup 1 (1):
CHLRE_17g699100v5

Subgroup 2 (3):
- CHLRE_05g234801v5 (uncharacterized protein)
- CHLRE_12g498750v5 (uncharacterized protein)
- CHLRE_17g698600v5 (uncharacterized protein)

Subgroup 3 (6):
CHLRE_09g400219v5 CHLRE_10g462000v5 CHLRE_03g195500v5 CHLRE_26g756847v5 CHLRE_12g530950v5 CHLRE_10g431350v5

MapMan bin: Lipid metabolism > lipid degradation > triacylglycerol lipase activities > diacyl-/triacylglycerol lipase activities
Identifier: 5.7.1.2
Parent bin: Lipid metabolism > lipid degradation > triacylglycerol lipase activities
Child terms with annotated genes: Lipid metabolism > lipid degradation > triacylglycerol lipase activities > diacyl-/triacylglycerol lipase activities > lipase (Patatin/SDP) (1); Lipid metabolism > lipid degradation > triacylglycerol lipase activities > diacyl-/triacylglycerol lipase activities > lipase (LIP) (3); Lipid metabolism > lipid degradation > triacylglycerol lipase activities > diacyl-/triacylglycerol lipase activities > lipase (ATGL) (6)
